Organism: Rhodohalobacter barkolensis. Proteins placed by automatic annotation (unreviewed entries).

Other members. Genes: CWD77_04830 (A0A2N0VKW2)

Pathway: UDP-alpha-D-xylose biosynthesis (nucleotide-sugar biosynthesis) in Rhodohalobacter barkolensis.
